Coenzyme metabolism > iron-sulfur cluster assembly machinery > plastidial SUF system > assembly phase > SUF-SE sulfur transfer complex > component SUF-E1
Tripterygium wilfordii, MapMan bin assignment (PLAZA 5.0)

Identifier: 7.11.1.1.2.2
Parent bin: Coenzyme metabolism > iron-sulfur cluster assembly machinery > plastidial SUF system > assembly phase > SUF-SE sulfur transfer complex

Genes assigned to this bin (2):
- TWI38G2036
- TWI39G1293
